One subsystem of AGORA2 Escherichia coli FDAARGOS 170, a genome-scale metabolic model of Escherichia coli FDAARGOS 170, version 2.01: 28 reactions and 28 genes.

1. 5-dehydro-D-gluconate reductase, EC 1.1.1.69
   5-Dehydro-D-gluconate + H+ + NADPH <=> D-gluconate + NADP+  (cytosol)
   Genes: Escherichia_coli_FDAARGOS_170__.RAST.CDS.4829
   MetaNetX MNXR7181

2. gluconokinase, EC 2.7.1.12
   ATP + D-gluconate => 6-Phospho-D-gluconate + ADP + H+  (cytosol)
   Genes: Escherichia_coli_FDAARGOS_170__.RAST.CDS.767 or Escherichia_coli_FDAARGOS_170__.RAST.CDS.4827
   Rhea 19436; KEGG R01737; MetaNetX MNXR100390

3. 6-phosphogluconate dehydratase, EC 4.2.1.12
   6-Phospho-D-gluconate => 2-Dehydro-3-deoxy-D-gluconate 6-phosphate + H2O  (cytosol)
   Genes: Escherichia_coli_FDAARGOS_170__.RAST.CDS.2520
   MetaNetX MNXR1874

4. 2-dehydro-3-deoxy-phosphogluconate aldolase, EC 4.1.2.14
   2-Dehydro-3-deoxy-D-gluconate 6-phosphate => Glyceraldehyde 3-phosphate + Pyruvate  (cytosol)

5. 2-Deoxy-D-ribose-5-phosphate acetaldehyde-lyase, EC 4.1.2.4
   2-deoxy-D-ribose 5-phosphate(2-) <=> Acetaldehyde + Glyceraldehyde 3-phosphate  (cytosol)
   Genes: Escherichia_coli_FDAARGOS_170__.RAST.CDS.4645
   MetaNetX MNXR50871

6. Transaldolase, EC 2.2.1.2
   Glyceraldehyde 3-phosphate + Sedoheptulose 7-phosphate <=> D-Erythrose 4-phosphate + D-Fructose 6-phosphate  (cytosol)
   Genes: Escherichia_coli_FDAARGOS_170__.RAST.CDS.1834 or Escherichia_coli_FDAARGOS_170__.RAST.CDS.4614 or Escherichia_coli_FDAARGOS_170__.RAST.CDS.3791 or Escherichia_coli_FDAARGOS_170__.RAST.CDS.181
   KEGG R01827; MetaNetX MNXR104715

7. Sedoheptulose 1,7-bisphosphate D-glyceraldehyde-3-phosphate-lyase, EC 4.1.2.13
   Sedoheptulose 1,7-bisphosphate <=> Dihydroxyacetone phosphate + D-Erythrose 4-phosphate  (cytosol)
   Genes: Escherichia_coli_FDAARGOS_170__.RAST.CDS.1414 or Escherichia_coli_FDAARGOS_170__.RAST.CDS.2184
   MetaNetX MNXR2186

8. Transketolase, EC 2.2.1.1
   D-Erythrose 4-phosphate + D-xylulose 5-phosphate(2-) <=> D-Fructose 6-phosphate + Glyceraldehyde 3-phosphate  (cytosol)
   Genes: Escherichia_coli_FDAARGOS_170__.RAST.CDS.1833 or Escherichia_coli_FDAARGOS_170__.RAST.CDS.1399 or Escherichia_coli_FDAARGOS_170__.RAST.CDS.319
   KEGG R01830; MetaNetX MNXR104869

9. Transketolase, EC 2.2.1.1
   alpha-D-Ribose 5-phosphate + D-xylulose 5-phosphate(2-) <=> Glyceraldehyde 3-phosphate + Sedoheptulose 7-phosphate  (cytosol)
   Genes: Escherichia_coli_FDAARGOS_170__.RAST.CDS.319 or Escherichia_coli_FDAARGOS_170__.RAST.CDS.1399 or Escherichia_coli_FDAARGOS_170__.RAST.CDS.1833
   MetaNetX MNXR104868

10. ATPSedoheptulose 7-phosphate 1-phosphotransferase, EC 2.7.1.11
   ATP + Sedoheptulose 7-phosphate => ADP + H+ + Sedoheptulose 1,7-bisphosphate  (cytosol)
   Genes: Escherichia_coli_FDAARGOS_170__.RAST.CDS.216
   MetaNetX MNXR4174

11. Phosphogluconate Dehydrogenase, EC 1.1.1.351, 1.1.1.44
   6-Phospho-D-gluconate + NADP+ => CO2 + NADPH + D-ribulose 5-phosphate(2-)  (cytosol)
   Genes: Escherichia_coli_FDAARGOS_170__.RAST.CDS.2248
   Rhea 10119; KEGG R01528; MetaNetX MNXR100389

12. Ribulose 5-Phosphate 3-Epimerase, EC 5.1.3.1
   D-ribulose 5-phosphate(2-) <=> D-xylulose 5-phosphate(2-)  (cytosol)
   Genes: Escherichia_coli_FDAARGOS_170__.RAST.CDS.834
   KEGG R01529; MetaNetX MNXR104083

13. Ribose-5-Phosphate Isomerase, EC 5.3.1.6
   alpha-D-Ribose 5-phosphate <=> D-ribulose 5-phosphate(2-)  (cytosol)
   Genes: Escherichia_coli_FDAARGOS_170__.RAST.CDS.1423 or Escherichia_coli_FDAARGOS_170__.RAST.CDS.5081
   MetaNetX MNXR104084

14. phosphogluconate dehydrogenase, NAD-dependent
   6-Phospho-D-gluconate + NAD+ => CO2 + NADH + D-ribulose 5-phosphate(2-)  (cytosol)
   Genes: Escherichia_coli_FDAARGOS_170__.RAST.CDS.2248
   MetaNetX MNXR22552

15. Deoxyribokinase, EC 2.7.1.15
   ATP + 2-deoxy-D-ribose => 2-deoxy-D-ribose 5-phosphate(2-) + ADP + H+  (cytosol)
   Genes: Escherichia_coli_FDAARGOS_170__.RAST.CDS.4325 or Escherichia_coli_FDAARGOS_170__.RAST.CDS.392
   Rhea 30874; KEGG R02750; MetaNetX MNXR97781

16. 2-Deoxy-D-Ribose 1-Phosphate 1, 5-Phosphomutase Ec:5.4.2.7
   2-Deoxy-D-ribose 1-phosphate <=> 2-deoxy-D-ribose 5-phosphate(2-)  (cytosol)
   Genes: Escherichia_coli_FDAARGOS_170__.RAST.CDS.4643
   MetaNetX MNXR4396

17. beta-D-Glucose-6-phosphateNADP+ 1-oxoreductase, EC 1.1.1.49
   beta-D-glucose 6-phosphate + NADP+ <=> 6-phospho-D-glucono-1,5-lactone + H+ + NADPH  (cytosol)
   Genes: Escherichia_coli_FDAARGOS_170__.RAST.CDS.2519
   MetaNetX MNXR2456

18. 6-Phosphogluconolactonase, EC 3.1.1.31
   6-phospho-D-glucono-1,5-lactone + H2O => 6-Phospho-D-gluconate + H+  (cytosol)
   Genes: Escherichia_coli_FDAARGOS_170__.RAST.CDS.3850
   Rhea 12559; KEGG R02035; MetaNetX MNXR102539

19. glucose 6-phosphate dehydrogenase
   D-Glucose 6-phosphate + NADP+ => 6-phospho-D-glucono-1,5-lactone + H+ + NADPH  (cytosol)
   Genes: Escherichia_coli_FDAARGOS_170__.RAST.CDS.2519

20. Glucose dehydrogenase (ubiquinone-8 as acceptor), periplasmatic
   D-glucose [periplasm] + H2O [periplasm] + Ubiquinone-8 [cytosol] => D-gluconate [periplasm] + H+ [periplasm] + Ubiquinol-8 [cytosol]

21. L-idonate 5-dehydrogenase, EC 1.1.1.264
   5-Dehydro-D-gluconate + H+ + NADH <=> L-Idonate + NAD+  (cytosol)
   Genes: Escherichia_coli_FDAARGOS_170__.RAST.CDS.4828
   MetaNetX MNXR21918

22. L-indonate 5-dehydrogenase (NADP), EC 1.1.1.264
   5-Dehydro-D-gluconate + H+ + NADPH => L-Idonate + NADP+  (cytosol)
   Genes: Escherichia_coli_FDAARGOS_170__.RAST.CDS.4828
   MetaNetX MNXR6719

23. Phosphopentomutase, EC 5.4.2.-, 5.4.2.2, 5.4.2.7
   alpha-D-Ribose 1-phosphate <=> alpha-D-Ribose 5-phosphate  (cytosol)
   Genes: Escherichia_coli_FDAARGOS_170__.RAST.CDS.4643
   MetaNetX MNXR103115

24. Phosphoribosylpyrophosphate Synthetase, EC 2.7.6.1
   ATP + alpha-D-Ribose 5-phosphate <=> AMP + H+ + 5-Phospho-alpha-D-ribose 1-diphosphate  (cytosol)
   Genes: Escherichia_coli_FDAARGOS_170__.RAST.CDS.3212
   MetaNetX MNXR103215

25. Ribokinase, EC 2.7.1.15
   ATP + D-ribose => ADP + H+ + alpha-D-Ribose 5-phosphate  (cytosol)
   Genes: Escherichia_coli_FDAARGOS_170__.RAST.CDS.392 or Escherichia_coli_FDAARGOS_170__.RAST.CDS.4325
   MetaNetX MNXR103431

26. D-Ribulokinase, EC 2.7.1.47
   ATP + D-ribulose => ADP + H+ + D-ribulose 5-phosphate(2-)  (cytosol)
   Genes: Escherichia_coli_FDAARGOS_170__.RAST.CDS.4556

27. L-ribulokinase (L-ribulose), EC 2.7.1.16
   ATP + L-Ribulose => ADP + H+ + L-Ribulose 5-phosphate  (cytosol)
   Genes: Escherichia_coli_FDAARGOS_170__.RAST.CDS.4556
   MetaNetX MNXR5448

28. Xylulokinase, EC 2.7.1.17
   ATP + D-xylulose => ADP + H+ + D-xylulose 5-phosphate(2-)  (cytosol)
   Genes: Escherichia_coli_FDAARGOS_170__.RAST.CDS.617
   KEGG R01639; MetaNetX MNXR105255

Genes: Escherichia_coli_FDAARGOS_170__.RAST.CDS.4829, Escherichia_coli_FDAARGOS_170__.RAST.CDS.4325, Escherichia_coli_FDAARGOS_170__.RAST.CDS.392, Escherichia_coli_FDAARGOS_170__.RAST.CDS.4645, Escherichia_coli_FDAARGOS_170__.RAST.CDS.2520, Escherichia_coli_FDAARGOS_170__.RAST.CDS.1414, Escherichia_coli_FDAARGOS_170__.RAST.CDS.2184, Escherichia_coli_FDAARGOS_170__.RAST.CDS.2519, Escherichia_coli_FDAARGOS_170__.RAST.CDS.2248, Escherichia_coli_FDAARGOS_170__.RAST.CDS.767, Escherichia_coli_FDAARGOS_170__.RAST.CDS.4827, Escherichia_coli_FDAARGOS_170__.RAST.CDS.4828, Escherichia_coli_FDAARGOS_170__.RAST.CDS.216, Escherichia_coli_FDAARGOS_170__.RAST.CDS.3850, Escherichia_coli_FDAARGOS_170__.RAST.CDS.4643, Escherichia_coli_FDAARGOS_170__.RAST.CDS.3212, Escherichia_coli_FDAARGOS_170__.RAST.CDS.4556, Escherichia_coli_FDAARGOS_170__.RAST.CDS.834, Escherichia_coli_FDAARGOS_170__.RAST.CDS.1423, Escherichia_coli_FDAARGOS_170__.RAST.CDS.5081, Escherichia_coli_FDAARGOS_170__.RAST.CDS.1834, Escherichia_coli_FDAARGOS_170__.RAST.CDS.4614, Escherichia_coli_FDAARGOS_170__.RAST.CDS.3791, Escherichia_coli_FDAARGOS_170__.RAST.CDS.181, Escherichia_coli_FDAARGOS_170__.RAST.CDS.319, Escherichia_coli_FDAARGOS_170__.RAST.CDS.1399, Escherichia_coli_FDAARGOS_170__.RAST.CDS.1833, Escherichia_coli_FDAARGOS_170__.RAST.CDS.617

Subsystem: Pentose phosphate pathway